Regulon: OB06G22250 targets
Species: Oryza brachyantha
Database: PlantRegMap
Method: promoter motif matches that lie in conserved elements or pass the FunTFBS conservation filter

Targets with a functional binding site (FunTFBS) (16):
OB06G19610, OB03G33740, OB06G33720, OB01G48390, OB04G27280, OB07G20410, OB04G19350, OB02G37810, OB01G20430, OB08G19430, OB01G35090, OB02G11620, EPlOBRG00000001380, OB07G11040, OB03G45170, OB03G46570

Targets with a motif in a conserved element (51):
OB06G15800, OB03G19770, OB03G46730, OB01G33180, OB12G12430, OB10G22510, OB07G31810, OB02G18600, OB03G18830, EPlOBRG00000000684, OB01G49040, OB12G26480, EPlOBRG00000000995, OB02G42160, OB03G19580, OB07G21950, OB05G20330, OB05G17560, OB01G39470, OB08G22730, OB07G23960, OB03G42410, OB09G25590, OB04G10620, OB03G36310,
OB10G17300, OB05G31420, OB03G30190, OB04G10640, OB06G12410, EPlOBRG00000002042, OB02G43140, OB09G23010, OB06G22670, OB03G42480, OB04G23810, EPlOBRG00000000794, EPlOBRG00000001866, OB08G22970, OB01G43740, OB11G17730, OB03G42490, OB02G25990, OB06G20760, OB04G32120, OB02G25200, OB02G12920, OB03G40750, OB08G16140, OB04G37290,
OB05G20250
